A KEGG organism pathway
Organism: Arsenicicoccus sp. oral taxon 190 (Prokaryotes > Bacteria > Actinomycetota > Arsenicicoccus)
Derived from the reference map by orthology, which does not show that the pathway is active here.

Genes
ADJ73_11385: anthranilate synthase [K01657; EC 4.1.3.27]
ADJ73_13515: phospho-2-dehydro-3-deoxyheptonate aldolase [K01626; EC 2.5.1.54]
ADJ73_07840: Fis family transcriptional regulator [K07667]
ADJ73_11620: branched-chain amino acid ABC transporter substrate-binding protein [K01999]
ADJ73_11615: ABC transporter permease [K01997]
ADJ73_11610: branched-chain amino acid ABC transporter permease [K01998]
ADJ73_11605: branched-chain amino acid ABC transporter ATP-binding protein [K01995]
ADJ73_11600: amino acid ABC transporter ATPase [K01996]
ADJ73_02205: long-chain fatty acid--CoA ligase [K01897; EC 6.2.1.3]
ADJ73_06535: AMP-dependent synthetase [K01897; EC 6.2.1.3]
ADJ73_10105: AMP-dependent synthetase [K01897; EC 6.2.1.3]
ADJ73_10520: hypothetical protein [K01897; EC 6.2.1.3]
ADJ73_10525: hypothetical protein [K01897; EC 6.2.1.3]
ADJ73_13575: long-chain fatty acid--CoA ligase [K01897; EC 6.2.1.3]
ADJ73_02545: Crp/Fnr family transcriptional regulator [K10914]
ADJ73_13020: DeoR faimly transcriptional regulator [K11752; EC 3.5.4.26, 1.1.1.193]
ADJ73_16390: hypothetical protein [K09936]
ADJ73_11110: peptide ABC transporter substrate-binding protein [K15580]
ADJ73_11105: ABC transporter permease [K15581]
ADJ73_11100: peptide ABC transporter permease [K15582]
ADJ73_11095: methionine ABC transporter ATP-binding protein [K15583]
ADJ73_08595: hypothetical protein [K02035]
ADJ73_10480: peptide ABC transporter substrate-binding protein [K02035]
ADJ73_08600: ABC transporter permease [K02033]
ADJ73_10485: ABC transporter permease [K02033]
ADJ73_08590: peptide ABC transporter permease [K02034]
ADJ73_10490: peptide ABC transporter permease [K02034]
ADJ73_08605: peptide ABC transporter ATPase [K02031]
ADJ73_10495: peptide ABC transporter ATPase [K02031]
ADJ73_05250: preprotein translocase subunit YidC [K03217]
ADJ73_07985: preprotein translocase subunit SecE [K03073]
ADJ73_13140: preprotein translocase subunit SecG [K03075]
ADJ73_08170: preprotein translocase subunit SecY [K03076]
ADJ73_09100: preprotein translocase subunit SecA [K03070; EC 7.4.2.8]
ADJ73_15025: cell division protein FtsY [K03110]
ADJ73_15000: signal recognition particle [K03106; EC 3.6.5.4]
ADJ73_08530: phospholipase C [K01114; EC 3.1.4.3]

Name of this pathway: Quorum sensing - Arsenicicoccus sp. oral taxon 190
KEGG pathway ars02024
Class: Cellular Processes > Cellular community - prokaryotes
